One subsystem of EMBL GEMs Puniceibacterium sediminis DSM 29052, a genome-scale metabolic model of Puniceibacterium sediminis DSM 29052: 3 reactions and 5 genes.
The model file names no subsystems; reactions are grouped by the subsystem or pathway that their identifiers have in BiGG, VMH, KEGG or MetaCyc, so a group may be only a fragment of its pathway.

reaction | equation | compartment | EC | gene rule | PMID
Pyruvate carboxylase | ATP + Bicarbonate + Pyruvate => ADP + H+ + Oxaloacetate + Phosphate | cytosol | 6.4.1.1 | WP_089268672.1 or WP_089271551.1 | -
Pyruvate dehydrogenase (dihydrolipoamide dehydrogenase) reversible | NAD+ + Dihydrolipoamide => H+ + NADH + Lipoamide | cytosol | 1.8.1.4 | WP_089270103.1 or WP_089270678.1 | -
Oxoglutarate dehydrogenase (lipoamide) | 2-Oxoglutarate + H+ + Lipoamide <=> CO2 + S Succinyldihydrolipoamide | cytosol | 1.2.4.2 | WP_089270099.1 | -

Subsystem: TCA cycle